L-phenylalanine degradation in Duganella guangzhouensis

Class: Amino-acid degradation. Proteins placed by automatic annotation (unreviewed entries).

Sub-pathway: acetoacetate and fumarate from L-phenylalanine
Step 1 of 6: phenylalanine 4-monooxygenase (EC 1.14.16.1). Genes: GJ699_28015 (A0A6I2L6E3)
  (6R)-L-erythro-5,6,7,8-tetrahydrobiopterin + L-phenylalanine + O2 = (4aS,6R)-4a-hydroxy-L-erythro-5,6,7,8-tetrahydrobiopterin + L-tyrosine [RHEA:20273]
Step 4 of 6: homogentisate 1,2-dioxygenase (EC 1.13.11.5). Genes: hmgA (GJ699_07660, A0A6I2L005)
  homogentisate + O2 = 4-maleylacetoacetate + H(+) [RHEA:15449]

Not placed at a step:
Other members. Genes: fahA (GJ699_07665, A0A6I2KXY4)
